Photosynthesis > photophosphorylation > chlororespiration > NADH dehydrogenase-like (NDH) complex > assembly and stabilization > Cpn60 chaperonin complex > alpha subunit
Galdieria sulphuraria, MapMan bin assignment (Mercator4 X4, Ensembl Plants 39)

Identifier: 1.1.8.1.6.2.1
Parent bin: Photosynthesis > photophosphorylation > chlororespiration > NADH dehydrogenase-like (NDH) complex > assembly and stabilization > Cpn60 chaperonin complex

Genes assigned to this bin (2):
- Gasu_12790 (chaperonin GroEL)
- Gasu_40160
